Signaling Pathways

Organism: Caenorhabditis elegans
Source: Reactome R-CEL-162582

Inferred computationally, by protein orthology, from the curated human pathway; names of forms and residue numbers follow that pathway's proteins.

References, PMID: 15520807, 16939974, 19762341, 17604717, 15450248, 17084981, 18043707, 19536106, 17496910, 21252999, 15863030, 19379690, 19619488, 16260143, 19935667, 18483217, 19648010, 21781017, 11742412, 19458711

Child pathways:
- Signaling by TGFB family members
- Signaling by Non-Receptor Tyrosine Kinases
- MAPK family signaling cascades
- Integrin signaling
- Signaling by Rho GTPases, Miro GTPases and RHOBTB3
- Signaling by Hedgehog
- Intracellular signaling by second messengers
- Signaling by NOTCH
- Signaling by Nuclear Receptors
- Signaling by Receptor Tyrosine Kinases
- Signaling by WNT
- Death Receptor Signaling
- Signaling by GPCR
- MTOR signalling
- Signaling by Hippo

Genes (sub-pathways included) (860): 1175, 1177, 1188, 1190, 3860, 3877, 3879, 3884, 3902, 5082, 5585, 9172, 9250, A0A2C9C3A4, A0A2C9C3B4, AH9.4, B0252.1, B0563.7, C01G5.5, C02B10.3, C09G1.4, C16E9.1, C18E9.7, C18H7.1, C18H7.4, C25A8.5, C29A12.6, C30A5.10, C34F11.5, C35E7.10, C44H4.6, C46H11.3, C49C3.10, C50B6.9, C55C3.4, C56G2.4, C56G2.5, E02D9.1, E04F6.15, F01D5.7, F01D5.8, F09A5.2, F11E6.8, F13H10.3, F14B4.1, F16C3.1, F20H11.4, F22B3.8, F23C8.7, F23H11.4, F26E4.5, F28C10.3, F31F7.2, F33H2.2, F35H10.10, F40A3.3, F45F2.10, F46H5.4, F48E8.4, F52C6.3, F53F1.2, F53F1.3, F55C10.5, F55H12.3, F57B9.8, F59A3.8, F59C12.3, H09F14.1, K01A12.3, K02D10.1, K07C5.2, K09B11.5, K09E2.1, M01E11.1, M176.9, Q21013, R04A9.7, R05G6.10, R05H5.4, R09D1.12, R09D1.13, R11E3.1, R151.1, R193.2, T04C9.1, T06C10.3, T09B4.2, T09B4.4, T12G3.2, T15B7.1, T19D12.4, T21G5.1, T22A3.6, T22F3.2, T25B9.4, T25B9.5, T28F4.3, W01B6.5, W03A5.1, W04B5.5, W04G5.10, Y105E8A.14, Y105E8A.2, Y110A7A.9, Y111B2A.12, Y34B4A.4, Y38H6C.20, Y39A3A.4, Y39G8B.1, Y39G8B.2, Y41E3.18, Y47G6A.14, Y47G6A.5, Y48G9A.9, Y50D4B.6, Y50D7A.13, Y51B9A.9, Y52D5A.2, Y55F3AM.5, Y55F3AR.2, Y57G11C.1147, Y57G11C.33, Y69E1A.3, Y71G12A.4, Y71G12B.31, Y71H2AM.12, Y92H12A.2, ZC266.1, ZC581.7, ZK622.1, ZK669.5, ZK813.5, aak-1, aak-2, aakb-1, aakg-1, aakg-2, aakg-3, aakg-4, aap-1, abhd-12, abi-1, abl-1, abts-1, acbp-4, act-1, act-2, act-3, act-4, act-5, acy-1, acy-2, acy-3, acy-4, add-1, add-2, adh-5, ador-1, age-1, ags-3, aho-3, aka-1, akt-1, akt-2, alh-1, alh-10, alh-2, ama-1, ani-1, ani-2, ani-3, apa-2, apb-1, aph-1, aph-2, apl-1, apr-1, aps-2, arl-13, arr-1, arx-1, arx-2, arx-3, arx-4, arx-5, arx-6, arx-7, ath-1, atn-1, bar-1, bath-40, bath-41, bath-42, bath-44, brap-2, cal-1, cal-2, cal-3, cal-4, cam-1, cash-1, cav-1, cav-2, cbp-1, ccnk-1, cdap-2, cdc-25.1, cdc-25.2, cdc-25.3, cdc-25.4, cdc-37, cdc-42, cdc-48.2, cdc-73, cdh-10, cdh-4, cdk-1, cdk-2, cdk-4, cdk-8, cdk-9, ced-10, ced-12, ced-2, ced-3, ced-5, ced-9, cfh-1, cfz-2, cgef-1, chc-1, chd-3, chd-7, che-1, che-11, chin-1, chn-1, chw-1, cic-1, cit-1.1, cit-1.2, citk-2, cki-2, ckk-1, cle-1, clic-1, cnb-1, cnk-1, crh-1, cri-3, crp-1, csk-1, cst-1, cst-2, ctbp-1, cul-1, cul-3, cul-5, cwn-1, cwn-2, cyd-1, cye-1, cyk-1, cyk-4, cyld-1, cyn-9, daam-1, daf-1, daf-10, daf-14, daf-15, daf-16, daf-18, daf-2, daf-3, daf-41, daf-8, dagl-2, dbt-1, dcar-1, dcp-66, ddl-2, deb-1, der-2, dgk-1, dgk-2, dgk-3, dgk-4, dgk-5, dhhc-2, dhrr-1, dhrs-4, dhs-1, dhs-19, dhs-22, dhs-24, dhs-29, dhs-3, dhs-4, dlat-2, dld-1, dlg-1, dnbp-1, dock-11, dop-1, dop-3, dop-4, dop-5, dop-6, dpl-1, dpy-23, dsh-1, dsh-2, duo-1, dyf-2, eat-16, ect-2, efk-1, efl-1, efl-2, egg-4, egl-10, egl-13, egl-15, egl-17, egl-18, egl-20, egl-30, egl-4, egl-8, egrh-1, egrh-2, egrh-3, ehs-1, elt-1, elt-2, elt-3, elt-6, elt-7, emb-9, end-1, end-3, ensh-1, epac-1, ephx-1, epn-1, esyt-2, evl-20, exc-15, exc-5, fce-2, fkb-2, fkb-8, fln-1, flor-1, fnta-1, fntb-1, fozi-1, frk-1, frl-1, frm-3, fshr-1, ftt-2, fzo-1, gap-3, gar-1, gar-2, gar-3, gbb-1, gbb-2, gck-4, gei-1, gei-18, gem-4, gex-2, gex-3, git-1, glt-4, glt-5, gnrr-1, gnrr-4, goa-1, gopc-1, gpa-1, gpa-10, gpa-11, gpa-12, gpa-13, gpa-14, gpa-15, gpa-16, gpa-17, gpa-18, gpa-2, gpa-3, gpa-4, gpa-5, gpa-6, gpa-7, gpa-8, gpb-1, gpb-2, gpc-1, gpc-2, gplb-1, grk-2, gsa-1, gsk-3, gskl-1, gsp-2, gtf-2A2, gtf-2F1, gtf-2F2, gtr-1, hda-1, hda-2, hda-3, hecw-1, hgap-1, hgrs-1, hmp-1, hmp-2, hop-1, hrpa-1, hsp-25, hsp-90, hum-7, hum-8, ifa-1, ifa-3, ifa-4, ifb-1, ifb-2, ifc-1, ifc-2, ifd-1, ifd-2, ifg-1, ifp-1, ift-139, igcm-4, ilcr-1, ilcr-2, itr-1, itsn-1, jac-1, jnk-1, kal-1, kgb-1, kgb-2, kin-1, kin-10, kin-14, kin-15, kin-16, kin-18, kin-19, kin-2, kin-20, kin-21, kin-26, kin-3, kin-30, kin-32, kin-36, kin-5, kin-9, kpc-1, ksr-1, ksr-2, lad-2, lat-1, lat-2, lbp-5, lbp-6, lbp-7, lbp-8, lbp-9, leo-1, lep-2, let-2, let-23, let-363, let-418, let-502, let-60, let-70, let-756, let-92, let-99, lev-11, lin-12, lin-18, lin-35, lin-40, lin-45, lin-53, lin-7, lip-1, lit-1, lmn-1, lmtr-2, lmtr-3, lmtr-5, mab-10, mafr-1, magu-1, magu-4, mak-1, mak-2, math-33, max-2, mbd-2, mec-2, med-1, med-2, mek-2, mek-5, mel-26, memo-1, mes-2, mes-6, metr-1, mgl-1, mgl-2, mgl-3, mib-1, mig-1, mig-10, mig-14, mig-2, mig-5, miro-1, mlst-8, mob-1, mom-5, mpk-1, mpk-2, mrck-1, mrp-6, mth-1, mth-2, mtm-1, mua-6, mys-1, ncbp-1, ncbp-2, nck-1, nex-3, nfm-1, nhl-2, nhl-3, nhr-6, nid-1, nipi-3, nipi-4, nish-1, nkb-1, nkb-2, nkb-3, nmur-1, nmur-2, nono-1, nphp-4, npr-14, npr-15, npr-16, npr-17, npr-18, npr-21, npr-23, npr-24, npr-26, npr-27, npr-28, npr-31, npr-32, npr-33, npr-36, npr-4, ocrl-1, octr-1, odr-3, old-1, old-2, osg-1, paa-1, pac-1, pak-1, pak-2, paqr-3, par-1, par-5, par-6, pas-1, pas-2, pas-3, pas-4, pas-5, pas-6, pat-10, pat-2, pat-3, pbs-1, pbs-2, pbs-3, pbs-4, pbs-5, pbs-7, pcaf-1, pde-1, pde-2, pde-3, pde-4, pde-5, pde-6, pdha-1, pdhb-1, pdhk-2, pdl-1, pen-2, pes-7, pha-4, phb-1, pix-1, pkc-1, pkc-2, pkc-3, pkg-2, pkn-1, plc-3, pld-1, plpp-1.1, plpp-1.2, plpr-1, plx-2, pmk-1, pmk-2, pmk-3, pmp-2, pop-1, pph-5, ppk-1, ppk-2, ppm-1.A, pptr-1, pptr-2, pqn-51, prkl-1, prmt-1, pry-1, ptb-1, ptc-1, ptc-3, ptp-1, ptp-3, pvf-1, pxf-1, pxl-1, rab-7, rac-2, raga-1, ragc-1, rap-1, ras-2, rba-1, rbx-1, rga-1, rga-2, rga-4, rga-5, rga-6, rga-8, rga-9, rgef-1, rgl-1, rgs-1, rgs-10, rgs-11, rgs-2, rgs-3, rgs-4, rgs-6, rgs-7, rgs-8.1, rgs-9, rheb-1, rhgf-1, rhgf-2, rhgf-3, rhi-1, rho-1, ric-4, rict-1, rig-5, rlbp-1, rme-2, rog-1, rol-3, rpb-10, rpb-11, rpb-12, rpb-2, rpb-3, rpb-4, rpb-5, rpb-6, rpb-7, rpb-8, rpb-9, rpn-1, rpn-11, rpn-12, rpn-13, rpn-2, rpn-3, rpn-5, rpn-6.1, rpn-7, rpn-8, rpn-9, rps-6, rpt-1, rpt-2, rpt-3, rpt-4, rpt-5, rpt-6, rskn-1, rskn-2, rsks-1, rtkn-1, ruvb-1, sav-1, sel-1, sel-11, sel-12, sem-2, sem-4, sem-5, ser-2, ser-4, ser-5, ser-7, sgk-1, sinh-1, skp-1, skr-1, sli-1, sly-1, sma-1, sma-2, sma-3, sma-4, sma-6, snb-1, snx-3, soc-2, sos-1, sox-2, sox-3, sox-4, spc-1, spc-2, spe-4, spe-41, spe-5, spe-8, sphk-1, spop-1, sptf-2, sptf-3, spv-1, src-1, src-2, srgp-1, sta-1, sta-2, stam-1, svh-5, syd-1, tag-325, tag-68, tag-77, tam-1, tax-6, tbp-1, tkr-1, tkr-3, tln-1, tmed-1, tnc-2, toca-1, toca-2, tpa-1, trak-1, trhr-1, trk-1, trp-1, trr-1, ttn-1, tub-1, txl-1, tyra-2, ubc-24, ubq-1, ubq-2, ubxn-2, uig-1, ulp-1, unc-112, unc-120, unc-15, unc-32, unc-37, unc-43, unc-57, unc-70, unc-73, usp-5, vab-1, vab-10, vang-1, vav-1, ver-1, ver-3, ver-4, vha-10, vha-11, vha-12, vha-13, vha-14, vha-15, vha-16, vha-17, vha-19, vha-2, vha-4, vha-5, vha-6, vha-7, vha-8, vha-9, vhp-1, vps-15, vps-26, vps-29, vps-34, vps-35, wdr-83, wrm-1, wts-1, wve-1, wwp-1, xpo-1, yap-1, zmp-2, zmp-3, zmp-5, zoo-1